Organism: Coprothermobacter proteolyticus DSM 5265, genome GCF_000020945.1 (Other_Bacteria); 1 of 12 orthologous groups of one pathway present.

- MenH, 2-succinyl-6-hydroxy-2,4-cyclohexadiene-1-carboxylate synthase (COG0596; EC 4.2.99.20): COPRO5265_RS06510 (WP_012543789.1, 353 aa)
Not found in this genome: MenF (COG1169), MenD (COG1165), MenC (COG1441), MenE/FadK (COG0318), MenB (COG0447), FadM (COG0824), MenA (COG1575), MqnA (COG1427), Add (COG1816), MtnN (COG0775), MqnD (COG2107)

Pathway or system: Menaquinone biosynthesis.
